A KEGG organism pathway
Organism: Campylobacter gracilis (Prokaryotes > Bacteria > Campylobacterota > Campylobacter)
Projected from a reference pathway through KEGG orthologs, so not all of it need apply to this organism.

[Reaction sequence 1 (genes listed for only part of it)]
1) CO2 + D-Ribulose 1,5-bisphosphate => 3-Phospho-D-glycerate. Reaction R00024. No gene is listed for this step.
2) 3-Phospho-D-glycerate => 3-Phospho-D-glyceroyl phosphate. ATP + 3-Phospho-D-glycerate <=> ADP + 3-Phospho-D-glyceroyl phosphate (R01512, EC 2.7.2.3). Catalysed by phosphoglycerate kinase: pgk (CGRAC_1504).
3) 3-Phospho-D-glyceroyl phosphate => D-Glyceraldehyde 3-phosphate. D-Glyceraldehyde 3-phosphate + Orthophosphate + NAD+ <=> 3-Phospho-D-glyceroyl phosphate + NADH + H+ (R01061, EC 1.2.1.12). Catalysed by glyceraldehyde 3-phosphate dehydrogenase (phosphorylating): gapA (CGRAC_1505).
4) D-Glyceraldehyde 3-phosphate <=> Glycerone phosphate (R01015, EC 5.3.1.1). Catalysed by triosephosphate isomerase (TIM): tpiA (CGRAC_1503).
5) D-Glyceraldehyde 3-phosphate + Glycerone phosphate => D-Fructose 1,6-bisphosphate. D-Fructose 1,6-bisphosphate <=> Glycerone phosphate + D-Glyceraldehyde 3-phosphate (R01068, EC 4.1.2.13). Catalysed by fructose-bisphosphate aldolase, class II: fbaA (CGRAC_0927).
6) D-Fructose 1,6-bisphosphate => D-Fructose 6-phosphate. D-Fructose 1,6-bisphosphate + H2O <=> D-Fructose 6-phosphate + Orthophosphate (R00762, EC 3.1.3.11). Catalysed by fructose-1,6-bisphosphatase I: fbp (CGRAC_0758).
7) D-Fructose 6-phosphate + D-Glyceraldehyde 3-phosphate <=> D-Erythrose 4-phosphate + D-Xylulose 5-phosphate (R01067, EC 2.2.1.1). Catalysed by transketolase: tkt (CGRAC_0256).
8) D-Erythrose 4-phosphate + Glycerone phosphate => Sedoheptulose 1,7-bisphosphate. Sedoheptulose 1,7-bisphosphate <=> Glycerone phosphate + D-Erythrose 4-phosphate (R01829, EC 4.1.2.13). Catalysed by fructose-bisphosphate aldolase, class II: fbaA.
9) From the product of step 7: D-Erythrose 4-phosphate + D-Fructose 6-phosphate => Sedoheptulose 7-phosphate + D-Glyceraldehyde 3-phosphate. Sedoheptulose 7-phosphate + D-Glyceraldehyde 3-phosphate <=> D-Erythrose 4-phosphate + D-Fructose 6-phosphate (R08575, EC 2.2.1.2). Catalysed by transaldolase: tal (CGRAC_0425).
10) From the product of step 8: Sedoheptulose 1,7-bisphosphate => Sedoheptulose 7-phosphate. Reaction R01845. No gene is listed for this step.
11) Sedoheptulose 7-phosphate + D-Glyceraldehyde 3-phosphate <=> D-Ribose 5-phosphate + D-Xylulose 5-phosphate (R01641, EC 2.2.1.1). Catalysed by transketolase: tkt.
12) D-Ribose 5-phosphate => D-Ribulose 5-phosphate. Reaction R01056. No gene is listed for this step.
13) From the product of step 11: D-Xylulose 5-phosphate => D-Ribulose 5-phosphate. D-Ribulose 5-phosphate <=> D-Xylulose 5-phosphate (R01529, EC 5.1.3.1). Catalysed by ribulose-phosphate 3-epimerase: rpe (CGRAC_1687).
14) D-Ribulose 5-phosphate => D-Ribulose 1,5-bisphosphate. Reaction R01523. No gene is listed for this step.

[Further reactions]
- Oxaloacetate => (S)-Malate. (S)-Malate + NAD+ <=> Oxaloacetate + NADH + H+ (R00342, EC 1.1.1.37). Catalysed by malate dehydrogenase: mdh (CGRAC_1127).
- Oxaloacetate => Phosphoenolpyruvate. ATP + Oxaloacetate <=> ADP + Phosphoenolpyruvate + CO2 (R00341, EC 4.1.1.49). Catalysed by phosphoenolpyruvate carboxykinase (ATP): pckA (CGRAC_0125).
- (S)-Malate <=> Pyruvate + CO2. (S)-Malate + NADP+ <=> Pyruvate + CO2 + NADPH + H+ (R00216, EC 1.1.1.40). Catalysed by malate dehydrogenase (oxaloacetate-decarboxylating)(NADP+): mez (CGRAC_0294).

Name of this pathway: Carbon fixation in photosynthetic organisms - Campylobacter gracilis
KEGG pathway cgra00710
Class: Metabolism > Energy metabolism
